23S rRNA modification in Paraphotobacterium marinum NSCS20N07D

Genome GCF_002216855.1 (Gammaproteobacteria); 7 of 12 orthologous groups present.

- RlmE, 23S rRNA U2552 (ribose-2'-O)-methylase RlmE/FtsJ (COG0293; EC 2.1.1.166): CF386_RS04795 (WP_089073280.1, 211 aa)
- RlmH, 23S rRNA pseudoU1915 N3-methylase RlmH (COG1576; EC 2.1.1.177): CF386_RS01170 (WP_089072695.1, 156 aa)
- RlmJ, 23S rRNA A2030 N6-methylase RlmJ (COG2961; EC 2.1.1.266): CF386_RS02980 (WP_089072993.1, 241 aa)
- RlmK, 23S rRNA G2069 N7-methylase RlmK or C1962 C5-methylase RlmI (COG1092; EC 2.1.1.264): CF386_RS00390 (WP_089072563.1, 393 aa)
- RlmN, 23S rRNA A2503 and tRNA A37 adenine C2-methylase RlmN (COG0820; EC 2.1.1.192): CF386_RS05205 (WP_089073352.1, 371 aa)
- RlhA, 23S rRNA C2501 and tRNA U34 5'-hydroxylation protein RlhA/YrrN/YrrO (COG0826): CF386_RS11275 (WP_089074536.1, 432 aa)
- RluA, 23S rRNA- or tRNA-specific pseudouridine synthase RluA (COG0564; EC 5.4.99.28;EC 5.4.99.29): CF386_RS00480 (WP_192867712.1, 324 aa), CF386_RS01560 (WP_089072751.1, 320 aa), CF386_RS04305 (WP_089073199.1, 229 aa), CF386_RS06035 (WP_158522310.1, 224 aa), CF386_RS13265 (WP_264080466.1, 86 aa), CF386_RS13275 (WP_264080467.1, 63 aa)
Not found in this genome: RlmF (COG3129), RlmL (COG0116), RlmM (COG2933), MrnC (COG1939), YhaM (COG3481)
